One subsystem of AGORA2 Eggerthella lenta 28B, a genome-scale metabolic model of Eggerthella lenta 28B, version 2.01: 7 reactions and 14 genes.

1. ATP:erythritol 4-phosphotransferase
   ATP + Erythritol <=> ADP + D-Erythritol 4-phosphate  (cytosol)
   Genes: Eggerthella_lenta_28B.CDS.684_CDS or Eggerthella_lenta_28B.CDS.684

2. D-Fructose 1-Phosphate D-Glyceraldehyde-3-Phosphate-Lyase, EC 4.1.2.13
   D-Fructose 1-phosphate <=> Dihydroxyacetone phosphate + D-Glyceraldehyde  (cytosol)
   Genes: Eggerthella_lenta_28B.CDS.1615 or Eggerthella_lenta_28B.CDS.1615_CDS

3. Rhamnulose-1-phosphate aldolase, EC 4.1.2.19
   L-Rhamnulose 1-phosphate <=> Dihydroxyacetone phosphate + (S)-lactaldehyde  (cytosol)
   Genes: Eggerthella_lenta_28B.CDS.1857_CDS or Eggerthella_lenta_28B.CDS.1857

4. Fructose-2, 6-Bisphosphate 2-Phosphatase, EC 3.1.3.46
   beta-D-fructofuranose 2,6-bisphosphate(4-) + H2O => D-Fructose 6-phosphate + phosphate  (cytosol)
   Genes: Eggerthella_lenta_28B.CDS.2426 or Eggerthella_lenta_28B.CDS.2426_CDS

5. sorbitol-6-phosphate dehydrogenase, EC 1.1.1.140
   NAD+ + D-Sorbitol 6-phosphate <=> D-Fructose 6-phosphate + H+ + NADH  (cytosol)
   Genes: (Eggerthella_lenta_28B.CDS.511_CDS or Eggerthella_lenta_28B.CDS.511) or (Eggerthella_lenta_28B.CDS.511 or Eggerthella_lenta_28B.CDS.511_CDS)

6. salicylaldehyde:NAD+ oxidoreductase
   H2O + NAD+ + Salicylaldehyde <=> 2 H+ + NADH + Salicylic acid, o-Hydroxybenzoic acid  (cytosol)
   Genes: Eggerthella_lenta_28B.CDS.1006_CDS or Eggerthella_lenta_28B.CDS.1006

7. xylose isomerase, EC 5.3.1.5
   D-glucose <=> D-Fructose  (cytosol)
   Genes: Eggerthella_lenta_28B.CDS.3050 or Eggerthella_lenta_28B.CDS.3050_CDS

Genes: Eggerthella_lenta_28B.CDS.684_CDS, Eggerthella_lenta_28B.CDS.684, Eggerthella_lenta_28B.CDS.1615, Eggerthella_lenta_28B.CDS.1615_CDS, Eggerthella_lenta_28B.CDS.2426, Eggerthella_lenta_28B.CDS.2426_CDS, Eggerthella_lenta_28B.CDS.1857_CDS, Eggerthella_lenta_28B.CDS.1857, Eggerthella_lenta_28B.CDS.511_CDS, Eggerthella_lenta_28B.CDS.511, Eggerthella_lenta_28B.CDS.1006_CDS, Eggerthella_lenta_28B.CDS.1006, Eggerthella_lenta_28B.CDS.3050, Eggerthella_lenta_28B.CDS.3050_CDS

Subsystem: Fructose and mannose metabolism